# African trypanosomiasis - Myotis brandtii (Brandt's bat)
KEGG pathway myb05143
Organism: Myotis brandtii (Brandt's bat) (Eukaryotes > Animals > Mammals > Chiroptera)
Derived from the reference map by orthology, which does not show that the pathway is active here.
Class: Human Diseases > Infectious disease: parasitic

## Interactions and regulation (reference wiring, genes placed by orthology)
  Key: -> activation, -| inhibition, => induced expression, =| repressed expression, --- binding, -+- dissociation, ..> indirect effect, -/- lost interaction, ... state change.
  TNF => VCAM1; SELE; ICAM1
  FASLG -> FAS (binding/association)
  TLR9 -> MYD88
  THOP1 -| KNG1/102246781 [KNG]/102247581 [KNG]
  IFNG => ICAM1; IDO1/IDO2
  F2RL1 -> GNAQ
  GNAQ -> PLCB3 group (PLCB3, PLCB1, PLCB4, PLCB2) (indirect effect)
  PLCB3 group -> PRKCA/PRKCB/PRKCG (indirect effect) via Calcium cation

## Genes
  IDO1 (102256119): indoleamine 2,3-dioxygenase 1 [K00463; EC 1.13.11.52]
  IDO2 (102256420): indoleamine 2,3-dioxygenase 2 [K00463; EC 1.13.11.52]
  THOP1 (102262534): thimet oligopeptidase 1 [K01392; EC 3.4.24.15]
  PRKCA (102260557): protein kinase C alpha [K02677; EC 2.7.11.13]
  TNF (102246703): tumor necrosis factor [K03156]
  KNG1 (102242693): kininogen 1 [K03898]
  102246781: kininogen-1 [K03898]
  102247581: kininogen-1 [K03898]
  F2RL1 (102249464): coagulation factor II (thrombin) receptor-like 1 [K04234]
  FASLG (102262076): Fas ligand [K04389]
  FAS (102259838): Fas cell surface death receptor [K04390]
  IL1B (102251576): interleukin 1 beta [K04519]
  GNAQ (102247263): G protein subunit alpha q [K04634]
  IFNG (102254028): interferon gamma [K04687]
  MYD88 (102247438): myeloid differentiation primary response 88 [K04729]
  IL6 (102243367): interleukin 6 [K05405]
  IL12A (102251395): interleukin 12A [K05406]
  IL12B (102253394): interleukin 12B [K05425]
  IL10 (102245406): interleukin 10 [K05443]
  IL18 (102260649): interleukin 18 [K05482]
  PLCB3 (102238655): phospholipase C beta 3 [K05858; EC 3.1.4.11]
  PLCB1 (102240650): phospholipase C beta 1 [K05858; EC 3.1.4.11]
  PLCB4 (102241255): phospholipase C beta 4 [K05858; EC 3.1.4.11]
  PLCB2 (102254054): phospholipase C beta 2 [K05858; EC 3.1.4.11]
  LAMA4 (102244301): laminin subunit alpha 4 [K06241]
  ICAM1 (102255343): intercellular adhesion molecule 1 [K06490]
  SELE (102242715): selectin E [K06494]
  VCAM1 (102250275): vascular cell adhesion molecule 1 [K06527]
  102251188: putative V-set and immunoglobulin domain-containing-like protein IGHV4OR15-8 [K06856]
  102253571: uncharacterized LOC102253571 [K06856]
  106724953: putative V-set and immunoglobulin domain-containing-like protein IGHV4OR15-8 [K06856]
  106725385: uncharacterized LOC106725385 [K06856]
  106725568: putative V-set and immunoglobulin domain-containing-like protein IGHV4OR15-8 [K06856]
  106726103: putative V-set and immunoglobulin domain-containing-like protein IGHV4OR15-8 [K06856]
  106726515: putative V-set and immunoglobulin domain-containing-like protein IGHV4OR15-8 [K06856]
  106726783: uncharacterized LOC106726783 [K06856]
  APOA1 (102250262): apolipoprotein A1 [K08757]
  TLR9 (106724015): toll like receptor 9 [K10161]
  NPPA (102245841): natriuretic peptide A [K12334]
  102245028: hemoglobin subunit alpha [K13822]
  102251274: hemoglobin subunit beta [K13823]
  102251564: hemoglobin subunit beta [K13823]
  PRKCB (102243136): protein kinase C beta [K19662; EC 2.7.11.13]
  PRKCG (102249897): protein kinase C gamma [K19663; EC 2.7.11.13]
